Organism: Thioflexithrix psekupsensis. Proteins placed by automatic annotation (unreviewed entries).

Member: ribonucleoside-diphosphate reductase (EC 1.17.4.1). Genes: TPSD3_14715 (A0A251X4L1), TPSD3_07705 (A0A251X907)
  a 2'-deoxyribonucleoside 5'-diphosphate + [thioredoxin]-disulfide + H2O = a ribonucleoside 5'-diphosphate + [thioredoxin]-dithiol [RHEA:23252]

Pathway: DNA replication (genetic information processing) in Thioflexithrix psekupsensis.
